A KEGG organism pathway
Organism: Malassezia vespertilionis (Eukaryotes > Fungi > Basidiomycetes > Malasseziomycetes)
The steps and any description are KEGG's general ones. This genome's genes are matched to them by orthology.
Only part of this genome's gene assignments is listed here.

## Interactions and regulation (reference wiring, genes placed by orthology)
- CLP1 binds MVES1_000600.
- The complex of YSH1 + MVES1_003682 + YTH1 binds the complex of PFS2 + MVES1_003439 + pzh1/GLC7.
- MVES1_002381 binds the complex of MVES1_002278 + RNA14.
- NMD2 binds SUP35.
- SUP35 binds PAB1.

## Genes
- ABD1 (80900221): mRNA (guanine-N7-)-methyltransferase [K00565; EC 2.1.1.56]
- SUP35 (80902301): peptide chain release factor subunit 3 [K03267]
- paa1 (80900568): serine/threonine-protein phosphatase 2A regulatory subunit A [K03456]
- PPH1 (80903242): serine/threonine-protein phosphatase 2A catalytic subunit [K04382; EC 3.1.3.16]
- MVES1_002381 (80901888): symplekin [K06100]
- pzh1 (80900030): serine/threonine-protein phosphatase PP1 catalytic subunit [K06269; EC 3.1.3.16]
- GLC7 (80902591): serine/threonine-protein phosphatase PP1 catalytic subunit [K06269; EC 3.1.3.16]
- RTS1 (80901783): serine/threonine-protein phosphatase 2A regulatory subunit B' [K11584]
- SUB2 (80903407): ATP-dependent RNA helicase UAP56/SUB2 [K12812; EC 5.6.2.7]
- MVES1_002347 (80901854): RNA-binding protein 8A [K12876]
- MNH1 (80902031): protein mago nashi [K12877]
- YRA1 (80903265): THO complex subunit 4 [K12881]
- cbc1 (80901648): nuclear cap-binding protein subunit 1 [K12882]
- FAL1 (80902991): ATP-dependent RNA helicase [K13025; EC 5.6.2.7]
- PAB1 (80901100): polyadenylate-binding protein [K13126]
- NMD2 (80901047): regulator of nonsense transcripts 2 [K14327]
- PAP1 (80902550): poly(A) polymerase [K14376; EC 2.7.7.19]
- CLP1 (80902593): polyribonucleotide 5'-hydroxyl-kinase [K14399; EC 2.7.1.78]
- MVES1_000600 (80900107): pre-mRNA cleavage complex 2 protein Pcf11 [K14400]
- MVES1_003682 (80903193): cleavage and polyadenylation specificity factor subunit 2 [K14402]
- YSH1 (80901239): cleavage and polyadenylation specificity factor subunit 3 [K14403; EC 3.1.27.-]
- YTH1 (80900070): cleavage and polyadenylation specificity factor subunit 4 [K14404]
- MVES1_002278 (80901785): cleavage stimulation factor subunit 2 [K14407]
- RNA14 (80902916): cleavage stimulation factor subunit 3 [K14408]
- MVES1_002749 (80902256): elongation factor 1 alpha-like protein [K14416]
- MVES1_003439 (80902950): COMPASS component SWD2 [K14962]
- PFS2 (80903095): polyadenylation factor subunit 2 [K15542]
- DBP5 (80901177): ATP-dependent RNA helicase DDX19/DBP5 [K18655; EC 5.6.2.7]
- GLE1 (80900233): nucleoporin GLE1 [K18723]

The pathway described above: mRNA surveillance pathway - Malassezia vespertilionis
KEGG pathway mves03015
Class: Genetic Information Processing > Translation
